Inositol phosphate metabolism in Pediococcus acidilactici ERR2221294
Subsystem of AGORA2 Pediococcus acidilactici ERR2221294, a genome-scale metabolic model of Pediococcus acidilactici ERR2221294, version 2.01. It holds 3 reactions and 1 gene.
Reactions are grouped by the subsystem they have in other AGORA2 strains.

1. Myo-Inositol 1-Phosphatase, EC 3.1.3.25
   Water + 1D-myo-inositol 1-phosphate(2-) → myo-inositol + hydrogenphosphate  (cytoplasm)
   Genes: ERR2221294.contigs.RAST.CDS.1412
   Rhea 27673; KEGG R01185; MetaNetX MNXR101570

2. Myo-Inositol 3-Phosphatase, EC 3.1.3.25
   Water + 1D-myo-inositol 3-phosphate(2-) → myo-inositol + hydrogenphosphate  (cytoplasm)
   Genes: ERR2221294.contigs.RAST.CDS.1412
   Rhea 30742; KEGG R01187; MetaNetX MNXR101574

3. Myo-Inositol 4-Phosphatase, EC 3.1.3.25
   Water + 1D-myo-inositol 4-phosphate(2-) → myo-inositol + hydrogenphosphate  (cytoplasm)
   Genes: ERR2221294.contigs.RAST.CDS.1412
   Rhea 30738; KEGG R01186; MetaNetX MNXR101579